Organism: Bradyrhizobium erythrophlei. Proteins placed by automatic annotation (unreviewed entries).

Sub-pathway: pyridoxal 5'-phosphate from pyridoxine 5'-phosphate
Step 1 of 1: pyridoxal 5'-phosphate synthase (EC 1.4.3.5). Genes: pdxH (SAMN05444170_0915, A0A1M7T6M3)
  pyridoxine 5'-phosphate + O2 = pyridoxal 5'-phosphate + H2O2 [RHEA:15149]
  pyridoxamine 5'-phosphate + O2 + H2O = pyridoxal 5'-phosphate + H2O2 + NH4(+) [RHEA:15817]

Pathway: pyridoxal 5'-phosphate salvage (cofactor metabolism) in Bradyrhizobium erythrophlei.
